Organism: Streptomyces roseus. Proteins placed by automatic annotation (unreviewed entries).

Member: apolipoprotein N-acyltransferase (EC 2.3.1.269). Genes: lnt (ACS04_15425, A0A0J6XP14), lnt (ACS04_16540, A0A0J6XR60)
  N-terminal S-1,2-diacyl-sn-glyceryl-L-cysteinyl-[lipoprotein] + a glycerophospholipid = N-acyl-S-1,2-diacyl-sn-glyceryl-L-cysteinyl-[lipoprotein] + a 2-acyl-sn-glycero-3-phospholipid + H(+) [RHEA:48228]

Pathway: lipoprotein biosynthesis (N-acyl transfer) (protein modification) in Streptomyces roseus.
